Organism: Leucobacter triazinivorans JW-1, genome GCF_004208635.1 (Actinomycetota); 2 of 2 orthologous groups of one pathway present.

- AceA, Isocitrate lyase (COG2224; EC 4.1.3.1): EVS81_RS12230 (WP_130110632.1, 531 aa)
- AceB, Malate synthase (COG2225; EC 2.3.3.9): EVS81_RS11375 (WP_130110492.1, 740 aa), EVS81_RS14590 (WP_130111017.1, 550 aa)

Pathway or system: TCA cycle, glyoxylate bypass.
